Organism: Halobellus salinus. Proteins placed by automatic annotation (unreviewed entries).

Member: glycine hydroxymethyltransferase (EC 2.1.2.1). Genes: glyA (GCM10008995_00680, A0A830EDE8)
  (6R)-5,10-methylene-5,6,7,8-tetrahydrofolate + glycine + H2O = (6S)-5,6,7,8-tetrahydrofolate + L-serine [RHEA:15481]
Member: formate--tetrahydrofolate ligase (EC 6.3.4.3). Genes: fhs (GCM10008995_00520, A0A830EB09)
  (6S)-5,6,7,8-tetrahydrofolate + formate + ATP = (6R)-10-formyltetrahydrofolate + ADP + phosphate [RHEA:20221]
Member: methylenetetrahydrofolate dehydrogenase (NADP(+)) (EC 1.5.1.5); methenyltetrahydrofolate cyclohydrolase (EC 3.5.4.9). Genes: folD (GCM10008995_00440, A0A830EJ54)
  (6R)-5,10-methylene-5,6,7,8-tetrahydrofolate + NADP(+) = (6R)-5,10-methenyltetrahydrofolate + NADPH [RHEA:22812]
  (6R)-5,10-methenyltetrahydrofolate + H2O = (6R)-10-formyltetrahydrofolate + H(+) [RHEA:23700]
Member: methenyltetrahydrofolate cyclohydrolase (EC 3.5.4.9); methylenetetrahydrofolate dehydrogenase (NADP(+)) (EC 1.5.1.5). Genes: folD (GCM10008995_16030, A0A830EQE9)
  (6R)-5,10-methenyltetrahydrofolate + H2O = (6R)-10-formyltetrahydrofolate + H(+) [RHEA:23700]
  (6R)-5,10-methylene-5,6,7,8-tetrahydrofolate + NADP(+) = (6R)-5,10-methenyltetrahydrofolate + NADPH [RHEA:22812]
Other members. Genes: GCM10008995_00670 (A0A830E5G9)

Pathway: tetrahydrofolate interconversion (one-carbon metabolism) in Halobellus salinus.
